One subsystem of Gut microbiome atlas model msp_0095, a genome-scale metabolic model of unclassified Ruminococcaceae (metagenomic species pangenome msp_0095): 48 reactions.
The model file names no subsystems; reactions are grouped by the subsystem or pathway that their identifiers have in BiGG, VMH, KEGG or MetaCyc, so a group may be only a fragment of its pathway.

- ATP + Acetyl-CoA + H2CO3 <=> ADP + Phosphate + H+ + Malonyl-CoA in the cytosol. Acetyl-CoA:carbon-dioxide ligase (ADP-forming) (EC 6.4.1.2), no gene assigned.
- Malonyl-CoA + ACP <=> CoA + Malonyl-acyl-carrierprotein- in the cytosol. malonyl-ACP:[acyl-carrier-protein] transferase (EC 2.3.1.0, 2.3.1.39, 2.3.1.85, 2.3.1.86), no gene assigned.
- H+ + Octanoyl-ACP + Malonyl-acyl-carrierprotein- => CO2 + 3-oxodecanoyl-acp + ACP in the cytosol. Octanoyl-[acyl-carrier protein]:malonyl-[acyl-carrier-protein] (EC 2.3.1.41, 2.3.1.85, 2.3.1.86, 2.3.1.179, 2.3.1.180), no gene assigned.
- NADPH + H+ + 3-oxodecanoyl-acp => NADP + (R)-3-Hydroxydecanoyl-[acyl-carrier protein] in the cytosol. (3R)-3-Hydroxydecanoyl-[acyl-carrier-protein]:NADP+ oxidoreductase (EC 1.1.1.100, 2.3.1.85, 2.3.1.86), no gene assigned.
- (R)-3-Hydroxydecanoyl-[acyl-carrier protein] <=> H2O + (2E)-Decenoyl-[acp] in the cytosol. (3R)-3-Hydroxybutanoyl-[acyl-carrier-protein] hydro-lyase (EC 2.3.1.85, 2.3.1.86, 4.2.1.58, 4.2.1.60, 4.2.1.61), no gene assigned.
- NADH + H+ + (2E)-Decenoyl-[acp] => NAD + Decanoyl-ACP in the cytosol. Decanoyl-[acyl-carrier protein]:malonyl-CoA (EC 1.3.1.9, 2.3.1.86), no gene assigned.
- H+ + Decanoyl-ACP + Malonyl-acyl-carrierprotein- => CO2 + 3-oxododecanoyl-acp + ACP in the cytosol. Decanoyl-[acyl-carrier protein]:malonyl-[acyl-carrier-protein] (EC 2.3.1.41, 2.3.1.85, 2.3.1.86, 2.3.1.179, 2.3.1.180), no gene assigned.
- NADPH + H+ + 3-oxododecanoyl-acp => NADP + D-3-Hydroxydodecanoyl-[acp] in the cytosol. (3R)-3-Hydroxydodecanoyl-[acyl-carrier-protein]:NADP+ oxidoreductase (EC 1.1.1.100, 2.3.1.85, 2.3.1.86), no gene assigned.
- D-3-Hydroxydodecanoyl-[acp] <=> H2O + (2E)-Dodecenoyl-[acp] in the cytosol. (3R)-3-Hydroxybutanoyl-[acyl-carrier-protein] hydro-lyase (EC 2.3.1.85, 2.3.1.86, 4.2.1.58, 4.2.1.60, 4.2.1.61), no gene assigned.
- NADH + H+ + (2E)-Dodecenoyl-[acp] => NAD + Dodecanoyl-ACP in the cytosol. Dodecanoyl-[acyl-carrier protein]:malonyl-CoA (EC 1.3.1.9, 2.3.1.86), no gene assigned.
- H+ + Dodecanoyl-ACP + Malonyl-acyl-carrierprotein- => CO2 + 3-oxotetradecanoyl-acp + ACP in the cytosol. dodecanoyl-[acyl-carrier-protein]:malonyl-[acyl-carrier-protein] (EC 2.3.1.41, 2.3.1.85, 2.3.1.86, 2.3.1.179, 2.3.1.180), no gene assigned.
- NADPH + H+ + 3-oxotetradecanoyl-acp => NADP + HMA in the cytosol. (3R)-3-Hydroxytetradecanoyl-[acyl-carrier-protein]:NADP+ (EC 1.1.1.100, 2.3.1.85, 2.3.1.86), no gene assigned.
- HMA <=> H2O + (2E)-Tetradecenoyl-[acp] in the cytosol. (3R)-3-Hydroxypalmitoyl-[acyl-carrier-protein] hydro-lyase (EC 2.3.1.85, 2.3.1.86, 4.2.1.61), no gene assigned.
- NADH + H+ + (2E)-Tetradecenoyl-[acp] => NAD + Myristoyl-ACP in the cytosol. Tetradecanoyl-[acyl-carrier protein]:malonyl-CoA (EC 1.3.1.9, 2.3.1.86), no gene assigned.
- H+ + Myristoyl-ACP + Malonyl-acyl-carrierprotein- => CO2 + 3-oxohexadecanoyl-acp + ACP in the cytosol. Tetradecanoyl-[acyl-carrier protein]:malonyl-[acyl-carrier-protein] (EC 2.3.1.41, 2.3.1.85, 2.3.1.86, 2.3.1.179, 2.3.1.180), no gene assigned.
- NADPH + H+ + 3-oxohexadecanoyl-acp => NADP + R-3-hydroxypalmitoyl-acyl-carrierprotein- in the cytosol. (3R)-3-Hydroxypalmitoyl-[acyl-carrier-protein]:NADP+ oxidoreductase (EC 1.1.1.100, 2.3.1.85, 2.3.1.86), no gene assigned.
- R-3-hydroxypalmitoyl-acyl-carrierprotein- <=> H2O + (2E)-Hexadecenoyl-[acp] in the cytosol. (3R)-3-Hydroxypalmitoyl-[acyl-carrier-protein] hydro-lyase (EC 2.3.1.85, 2.3.1.86, 4.2.1.61), no gene assigned.
- NADH + H+ + (2E)-Hexadecenoyl-[acp] => NAD + hexadecanoyl-acp in the cytosol. Hexadecanoyl-[acyl-carrier protein]:malonyl-CoA (EC 1.3.1.9, 2.3.1.86), no gene assigned.
- H2O + hexadecanoyl-acp => H+ + Palmitate + ACP in the cytosol. Oleoyl-[acyl-carrier-protein] hydrolase (EC 2.3.1.85, 3.1.2.14), no gene assigned.
- ATP + CoA + H+ + Palmitate => PPi + AMP + Palmitoyl-CoA in the cytosol. Palmitate:CoA ligase (AMP-forming) (EC 6.2.1.3), no gene assigned.
- NADPH + H+ + (2E)-Hexadecenoyl-[acp] => NADP + hexadecanoyl-acp in the cytosol. Hexadecanoyl-[acyl-carrier protein:malonyl-CoA (EC 1.3.1.10, 2.3.1.85), no gene assigned.
- H2O + Myristoyl-ACP => H+ + Myristic acid + ACP in the cytosol. fatty-acyl-ACP hydrolase (EC 3.1.2.14), no gene assigned.
- NADPH + H+ + (2E)-Tetradecenoyl-[acp] => NADP + Myristoyl-ACP in the cytosol. Tetradecanoyl-[acyl-carrier protein]:malonyl-CoA (EC 1.3.1.10, 2.3.1.85), no gene assigned.
- H2O + Dodecanoyl-ACP => H+ + ddca + ACP in the cytosol. Dodecanoyl-[acyl-carrier-protein] hydrolase (EC 3.1.2.21, 3.1.2.14), no gene assigned.
- NADPH + H+ + (2E)-Dodecenoyl-[acp] => NADP + Dodecanoyl-ACP in the cytosol. Dodecanoyl-[acyl-carrier protein]: malonyl-CoA (EC 1.3.1.10, 2.3.1.85), no gene assigned.
- H2O + Decanoyl-ACP => H+ + Decanoate + ACP in the cytosol. fatty-acyl-ACP hydrolase (EC 3.1.2.14, 3.1.2.-), no gene assigned.
- NADPH + H+ + (2E)-Decenoyl-[acp] => NADP + Decanoyl-ACP in the cytosol. Decanoyl-[acyl-carrier protein]:malonyl-CoA (EC 1.3.1.10, 2.3.1.85), no gene assigned.
- H+ + Butyryl-ACP + Malonyl-acyl-carrierprotein- => CO2 + 3-Oxohexanoyl-[acp] + ACP in the cytosol. butyryl-[acyl-carrier protein]:malonyl-[acyl-carrier-protein] (EC 2.3.1.41, 2.3.1.85, 2.3.1.86, 2.3.1.179, 2.3.1.180), no gene assigned.
- NADPH + H+ + 3-Oxohexanoyl-[acp] => NADP + D-3-Hydroxyhexanoyl-[acp] in the cytosol. (3R)-3-Hydroxyhexanoyl-[acyl-carrier-protein]:NADP+ oxidoreductase (EC 1.1.1.100, 2.3.1.85, 2.3.1.86), no gene assigned.
- D-3-Hydroxyhexanoyl-[acp] <=> H2O + (2E)-Hexenoyl-[acp] in the cytosol. (3R)-3-Hydroxybutanoyl-[acyl-carrier-protein] hydro-lyase (EC 2.3.1.85, 2.3.1.86, 4.2.1.58), no gene assigned.
- NADH + H+ + (2E)-Hexenoyl-[acp] => NAD + Hexanoyl-ACP in the cytosol. Hexanoyl-[acyl-carrier protein]:malonyl-CoA (EC 1.3.1.9, 2.3.1.86), no gene assigned.
- H+ + Hexanoyl-ACP + Malonyl-acyl-carrierprotein- => CO2 + 3-oxooctanoyl-acp + ACP in the cytosol. hexanoyl-[acyl-carrier protein]:malonyl-[acyl-carrier-protein] (EC 2.3.1.41, 2.3.1.85, 2.3.1.86, 2.3.1.179, 2.3.1.180), no gene assigned.
- NADPH + H+ + 3-oxooctanoyl-acp => NADP + (R)-3-Hydroxyoctanoyl-[acyl-carrier protein] in the cytosol. (3R)-3-Hydroxyoctanoyl-[acyl-carrier-protein]:NADP+ oxidoreductase (EC 1.1.1.100, 2.3.1.85, 2.3.1.86), no gene assigned.
- (R)-3-Hydroxyoctanoyl-[acyl-carrier protein] <=> H2O + (2E)-Octenoyl-[acp] in the cytosol. (3R)-3-Hydroxybutanoyl-[acyl-carrier-protein] hydro-lyase (EC 2.3.1.85, 2.3.1.86, 4.2.1.58, 4.2.1.59, 4.2.1.61), no gene assigned.
- NADH + H+ + (2E)-Octenoyl-[acp] => NAD + Octanoyl-ACP in the cytosol. Octanoyl-[acyl-carrier protein]:malonyl-CoA (EC 1.3.1.9, 2.3.1.86), no gene assigned.
- H2O + Octanoyl-ACP => H+ + octanoate + ACP in the cytosol. fatty-acyl-ACP hydrolase (EC 3.1.2.14, 3.1.2.-), no gene assigned.
- NADPH + H+ + (2E)-Octenoyl-[acp] => NADP + Octanoyl-ACP in the cytosol. Octanoyl-[acyl-carrier protein]:malonyl-CoA (EC 1.3.1.10, 2.3.1.85), no gene assigned.
- NADPH + H+ + (2E)-Hexenoyl-[acp] => NADP + Hexanoyl-ACP in the cytosol. Hexanoyl-[acyl-carrier protein]:oxoacyl- and enoyl-reducing and (EC 1.3.1.10, 2.3.1.85), no gene assigned.
- H+ + Malonyl-acyl-carrierprotein- + Acetyl-ACP => CO2 + Acetoacetyl-ACP + ACP in the cytosol. Acyl-[acyl-carrier-protein]:malonyl-[acyl-carrier-protein] (EC 2.3.1.41, 2.3.1.85, 2.3.1.86, 2.3.1.179, 2.3.1.180), no gene assigned.
- NADP + (R)-3-Hydroxybutanoyl-[acyl-carrier protein] <=> NADPH + H+ + Acetoacetyl-ACP in the cytosol. (3R)-3-Hydroxybutanoyl-[acyl-carrier protein]:NADP+ oxidoreductase (EC 1.1.1.100, 2.3.1.85, 2.3.1.86), no gene assigned.
- (R)-3-Hydroxybutanoyl-[acyl-carrier protein] <=> H2O + But-2-enoyl-[acyl-carrier protein] in the cytosol. (3R)-3-Hydroxybutanoyl-[acyl-carrier-protein] hydro-lyase (EC 4.2.1.58), no gene assigned.
- NADH + H+ + But-2-enoyl-[acyl-carrier protein] => NAD + Butyryl-ACP in the cytosol. Butyryl-[acyl-carrier protein]:malonyl-CoA (EC 1.3.1.9, 2.3.1.86), no gene assigned.
- NADPH + H+ + But-2-enoyl-[acyl-carrier protein] => NADP + Butyryl-ACP in the cytosol. Butyryl-[acyl-carrier protein]:malonyl-CoA (EC 1.3.1.10), no gene assigned.
- H2O + Octadecenoyl-ACP => H+ + Oleate + ACP in the cytosol. Oleoyl-[acyl-carrier-protein] hydrolase (EC 3.1.2.14), no gene assigned.
- NADPH + H+ + 3-Oxostearoyl-[acp] => NADP + 3-Hydroxystearoyl-[acp] in the cytosol. 3oxoacyl-acp reductase (c18:0) (EC 1.1.1.100), no gene assigned.
- H2O + (2E)-Octadecenoyl-[acp] => 3-Hydroxystearoyl-[acp] in the cytosol. 3hydroxyacyl-acp dehydratase (c18:0) (EC 4.2.1.-), no gene assigned.
- NADH + H+ + (2E)-Octadecenoyl-[acp] => NAD + Stearoyl-[acyl-carrier protein] in the cytosol. rxn07579 (EC 1.3.1.-), no gene assigned.
- H2O + Octadecanoyl-ACP => H+ + ocdca + ACP in the cytosol. fatty-acyl-ACP hydrolase (EC 3.1.2.14), no gene assigned.

Subsystem: Fatty acid biosynthesis